L-cysteine biosynthesis in Cohnella nanjingensis

Class: Amino-acid biosynthesis. Proteins placed by automatic annotation (unreviewed entries).

Sub-pathway: L-cysteine from L-serine
Step 1 of 2: serine O-acetyltransferase (EC 2.3.1.30). Genes: cysE (H7C19_30630, A0A7X0VIJ7)
  L-serine + acetyl-CoA = O-acetyl-L-serine + CoA [RHEA:24560]
Step 2 of 2: cysteine synthase (EC 2.5.1.47). Genes: cysK (H7C19_03315, A0A7X0RLT6), cysK (H7C19_02730, A0A7X0VD50), cysK (H7C19_22845, A0A7X0VGW0)
  O-acetyl-L-serine + hydrogen sulfide = L-cysteine + acetate [RHEA:14829]
